# RNA biosynthesis > transcriptional regulation > C2C2 transcription factor superfamily

Organism: Cucumis sativus L.
Source: MapMan bin assignment (PLAZA 5.0)

RNA biosynthesis > transcriptional regulation > C2C2 transcription factor superfamily > transcription factor (BBX-DBB) (7):
- CsaV3_7G000270
- CsaV3_4G008210
- CsaV3_2G029230
- CsaV3_6G046900
- CsaV3_6G006790
- CsaV3_4G005810
- CsaV3_2G015160

RNA biosynthesis > transcriptional regulation > C2C2 transcription factor superfamily > transcription factor (BBX-CO) (13):
CsaV3_2G032640, CsaV3_5G026860, CsaV3_1G036580, CsaV3_5G034320, CsaV3_1G031230, CsaV3_4G002870, CsaV3_5G034710, CsaV3_2G008720, CsaV3_1G003800, CsaV3_2G008220, CsaV3_6G009750, CsaV3_7G002350, CsaV3_6G003540

RNA biosynthesis > transcriptional regulation > C2C2 transcription factor superfamily > GATA trancription factor families (25):
CsaV3_1G038510, CsaV3_1G040390, CsaV3_2G012140, CsaV3_2G015250, CsaV3_2G030170, CsaV3_2G030180, CsaV3_2G030750, CsaV3_3G002340, CsaV3_3G015000, CsaV3_3G023720, CsaV3_3G043310, CsaV3_3G048530, CsaV3_3G049820, CsaV3_4G005280, CsaV3_4G005580, CsaV3_4G035630, CsaV3_5G036250, CsaV3_6G022580, CsaV3_6G036510, CsaV3_6G046280, CsaV3_6G046850, CsaV3_7G006810, CsaV3_7G029760, CsaV3_7G033740, CsaV3_7G035390

RNA biosynthesis > transcriptional regulation > C2C2 transcription factor superfamily > transcription factor (YABBY) (8):
CsaV3_1G030340, CsaV3_2G002960, CsaV3_2G024750, CsaV3_3G003040, CsaV3_5G003950, CsaV3_5G031440, CsaV3_5G033400, CsaV3_6G038650

RNA biosynthesis > transcriptional regulation > C2C2 transcription factor superfamily > transcription factor (DOF) (35):
CsaV3_3G006960 CsaV3_6G030900 CsaV3_1G013100 CsaV3_5G008060 CsaV3_6G016970 CsaV3_5G026530 CsaV3_3G040560 CsaV3_3G034960 CsaV3_3G043990 CsaV3_4G024860 CsaV3_1G034070 CsaV3_2G028270 CsaV3_5G000300 CsaV3_6G044850 CsaV3_1G033350 CsaV3_1G003320 CsaV3_3G019680 CsaV3_1G005540 CsaV3_6G008520 CsaV3_1G008490 CsaV3_6G042990 CsaV3_6G050890 CsaV3_3G007900 CsaV3_3G041310 CsaV3_6G049930
CsaV3_5G032810 CsaV3_6G021510 CsaV3_5G001790 CsaV3_6G050220 CsaV3_1G002390 CsaV3_3G038020 CsaV3_1G012420 CsaV3_6G042890 CsaV3_1G012430 CsaV3_6G050230

Identifier: 15.5.1
Parent bin: RNA biosynthesis > transcriptional regulation
Child terms with annotated genes: RNA biosynthesis > transcriptional regulation > C2C2 transcription factor superfamily > transcription factor (BBX-DBB) (7); RNA biosynthesis > transcriptional regulation > C2C2 transcription factor superfamily > transcription factor (BBX-CO) (13); RNA biosynthesis > transcriptional regulation > C2C2 transcription factor superfamily > GATA trancription factor families (25); RNA biosynthesis > transcriptional regulation > C2C2 transcription factor superfamily > transcription factor (YABBY) (8); RNA biosynthesis > transcriptional regulation > C2C2 transcription factor superfamily > transcription factor (DOF) (35)
